Organism: Trebonia kvetii. Proteins placed by automatic annotation (unreviewed entries).

Member: glycine hydroxymethyltransferase (EC 2.1.2.1). Genes: glyA (EAS64_41750, A0A6P2BKL5)
  (6R)-5,10-methylene-5,6,7,8-tetrahydrofolate + glycine + H2O = (6S)-5,6,7,8-tetrahydrofolate + L-serine [RHEA:15481]
Member: methylenetetrahydrofolate reductase (NADH) (EC 1.5.1.54); methylenetetrahydrofolate reductase [NAD(P)H] (EC 1.5.1.20). Genes: metF (EAS64_21975, A0A6P2BVF9), EAS64_18530 (A0A6P2C1L9)
  (6S)-5-methyl-5,6,7,8-tetrahydrofolate + NAD(+) = (6R)-5,10-methylene-5,6,7,8-tetrahydrofolate + NADH + H(+) [RHEA:19821]
Member: formate--tetrahydrofolate ligase (EC 6.3.4.3). Genes: fhs (EAS64_21160, A0A6P2BX42)
  (6S)-5,6,7,8-tetrahydrofolate + formate + ATP = (6R)-10-formyltetrahydrofolate + ADP + phosphate [RHEA:20221]
Member: methylenetetrahydrofolate dehydrogenase (NADP(+)) (EC 1.5.1.5); methenyltetrahydrofolate cyclohydrolase (EC 3.5.4.9). Genes: folD (EAS64_08020, A0A6P2C729)
  (6R)-5,10-methylene-5,6,7,8-tetrahydrofolate + NADP(+) = (6R)-5,10-methenyltetrahydrofolate + NADPH [RHEA:22812]
  (6R)-5,10-methenyltetrahydrofolate + H2O = (6R)-10-formyltetrahydrofolate + H(+) [RHEA:23700]
Member: methenyltetrahydrofolate cyclohydrolase (EC 3.5.4.9); methylenetetrahydrofolate dehydrogenase (NADP(+)) (EC 1.5.1.5). Genes: folD (EAS64_13645, A0A6P2C5T9)
  (6R)-5,10-methenyltetrahydrofolate + H2O = (6R)-10-formyltetrahydrofolate + H(+) [RHEA:23700]
  (6R)-5,10-methylene-5,6,7,8-tetrahydrofolate + NADP(+) = (6R)-5,10-methenyltetrahydrofolate + NADPH [RHEA:22812]
Other members. Genes: EAS64_24790 (A0A6P2BWS0), EAS64_12960 (A0A6P2C8I4)

Pathway: tetrahydrofolate interconversion (one-carbon metabolism) in Trebonia kvetii.
